A KEGG organism pathway
Organism: Myroides sp. A21 (Prokaryotes > Bacteria > Bacteroidota > Myroides)
The steps and any description are KEGG's general ones. This genome's genes are matched to them by orthology.

Genes
* mutS (MYRA21_1798): DNA mismatch repair protein MutS [K03555]
* MYRA21_2711: Mismatch repair ATPase, MutS family [K07456]
* mutL (MYRA21_0464): DNA mismatch repair protein MutL [K03572]
* MYRA21_2214: Superfamily I DNA and RNA helicase [K03657; EC 5.6.2.4]
* MYRA21_2614: Superfamily I DNA and RNA helicase [K03657; EC 5.6.2.4]
* MYRA21_3091: Superfamily I DNA and RNA helicase [K03657; EC 5.6.2.4]
* MYRA21_1071: Exonuclease VII, large subunit [K03601; EC 3.1.11.6]
* xseA (MYRA21_1070): Exodeoxyribonuclease VII small subunit [K03602; EC 3.1.11.6]
* recJ (MYRA21_1434): single-stranded-DNA-specific exonuclease RecJ [K07462; EC 3.1.-.-]
* MYRA21_0857: Protein of unknown function DUF3127 [K03111]
* ssb (MYRA21_1280): single stranded DNA-binding protein [K03111]
* ssb (MYRA21_1678): single stranded DNA-binding protein [K03111]
* polC (MYRA21_1489): DNA-directed DNA polymerase III [K02337; EC 2.7.7.7]
* dnaN (MYRA21_2756): DNA polymerase III, beta subunit [K02338; EC 2.7.7.7]
* MYRA21_2446: DNA polymerase III, subunit gamma and tau [K02343; EC 2.7.7.7]
* MYRA21_2771: DNA polymerase III, delta subunit [K02340; EC 2.7.7.7]
* dnaX (MYRA21_1193): DNA polymerase III, delta subunit [K02341; EC 2.7.7.7]
* MYRA21_0488: DNA polymerase III, epsilon subunit and related 3'-5' exonuclease [K02342; EC 2.7.7.7]
* MYRA21_3168: Exonuclease [K02342; EC 2.7.7.7]
* MYRA21_3220: exonuclease, DNA polymerase III, epsilon subunit family [K02342; EC 2.7.7.7]
* ligA (MYRA21_0417): DNA ligase, NAD-dependent [K01972; EC 6.5.1.2]

This pathway is Mismatch repair - Myroides sp. A21.
KEGG pathway myr03430
Class: Genetic Information Processing > Replication and repair
